# Glycerophospholipid metabolism - Arthrobacter zhaoxinii
KEGG pathway azx00564
Organism: Arthrobacter zhaoxinii (Prokaryotes > Bacteria > Actinomycetota > Arthrobacter)
Derived from the reference map by orthology, which does not show that the pathway is active here.
Class: Metabolism > Lipid metabolism

Reactions
* Phosphatidate => CDP-diacylglycerol. CTP + Phosphatidate <=> Diphosphate + CDP-diacylglycerol (R01799, EC 2.7.7.41). Catalysed by phosphatidate cytidylyltransferase: N2K95_05290.
* sn-Glycero-3-phosphocholine => sn-Glycerol 3-phosphate + Choline. sn-Glycero-3-phosphocholine + H2O <=> Choline + sn-Glycerol 3-phosphate (R01030, EC 3.1.4.46). Catalysed by glycerophosphoryl diester phosphodiesterase: N2K95_00325, N2K95_03715, N2K95_12550.
* sn-Glycerol 3-phosphate <=> Glycerone phosphate. sn-Glycerol 3-phosphate + NAD+ <=> Glycerone phosphate + NADH + H+ (R00842, EC 1.1.1.94). Catalysed by glycerol-3-phosphate dehydrogenase (NAD(P)+): N2K95_10590.
* 1-Acyl-sn-glycerol 3-phosphate => Phosphatidate. Phosphatidate + CoA <=> 1-Acyl-sn-glycerol 3-phosphate + Acyl-CoA (R02241, EC 2.3.1.51). Catalysed by 1-acyl-sn-glycerol-3-phosphate acyltransferase: N2K95_08290.
* sn-Glycerol 3-phosphate <=> Glycerone phosphate. sn-Glycerol 3-phosphate + NADP+ <=> Glycerone phosphate + NADPH + H+ (R00844, EC 1.1.1.94). Catalysed by glycerol-3-phosphate dehydrogenase (NAD(P)+): N2K95_10590.
* sn-Glycerol 3-phosphate <=> Glycerone phosphate. sn-Glycerol 3-phosphate + FAD <=> Glycerone phosphate + FADH2 (R00848, EC 1.1.5.3). Catalysed by glycerol-3-phosphate dehydrogenase: N2K95_07720, N2K95_12360.
* sn-Glycerol 3-phosphate => CDP-glycerol. CTP + sn-Glycerol 3-phosphate <=> Diphosphate + CDP-glycerol (R00856, EC 2.7.7.39). Catalysed by glycerol-3-phosphate cytidylyltransferase: N2K95_04720.
* sn-Glycero-3-phosphoethanolamine => Ethanolamine + sn-Glycerol 3-phosphate. sn-Glycero-3-phosphoethanolamine + H2O <=> Ethanolamine + sn-Glycerol 3-phosphate (R01470, EC 3.1.4.46). Catalysed by glycerophosphoryl diester phosphodiesterase: N2K95_00325, N2K95_03715, N2K95_12550.
* CDP-diacylglycerol => Phosphatidylglycerophosphate. CDP-diacylglycerol + sn-Glycerol 3-phosphate <=> CMP + Phosphatidylglycerophosphate (R01801, EC 2.7.8.5). Catalysed by CDP-diacylglycerol---glycerol-3-phosphate 3-phosphatidyltransferase: N2K95_05625.
* CDP-diacylglycerol + Phosphatidylglycerol => Cardiolipin. Phosphatidylglycerol + CDP-diacylglycerol <=> Cardiolipin + CMP (R02030, EC 2.7.8.41). Catalysed by cardiolipin synthase (CMP-forming): N2K95_05240.
* Phosphatidylglycerol => Cardiolipin. 2 Phosphatidylglycerol <=> Cardiolipin + Glycerol (R07390, EC 2.7.8.-). Catalysed by cardiolipin synthase A/B: cls (N2K95_13905).
